Organism: Legionella shakespearei DSM 23087. Proteins placed by automatic annotation (unreviewed entries).

Sub-pathway: D-alanine from L-alanine
Step 1 of 1: alanine racemase (EC 5.1.1.1). Genes: alr (Lsha_1416, A0A0W0YV38)
  L-alanine = D-alanine [RHEA:20249]

Pathway: D-alanine biosynthesis (amino-acid biosynthesis) in Legionella shakespearei DSM 23087.
